Organism: Seonamhaeicola algicola. Proteins placed by automatic annotation (unreviewed entries).

Sub-pathway: L-homocysteine from S-adenosyl-L-homocysteine
Step 1 of 1: adenosylhomocysteinase (EC 3.13.2.1). Genes: ahcY (FUA26_08780, A0A5C7APQ2)
  S-adenosyl-L-homocysteine + H2O = L-homocysteine + adenosine [RHEA:21708]

Pathway: L-homocysteine biosynthesis (amino-acid biosynthesis) in Seonamhaeicola algicola.
